Sulfur metabolism - Leptospira kirschneri
KEGG pathway lkr00920
Organism: Leptospira kirschneri (Prokaryotes > Bacteria > Spirochaetota > Leptospira)
Derived from the reference map by orthology, which does not show that the pathway is active here.
Class: Metabolism > Energy metabolism

Cysteine biosynthesis, serine => cysteine (module M00021, complete in this genome)
1. L-Serine => O-Acetyl-L-serine. L-Serine + Acetyl-CoA <=> O-Acetyl-L-serine + CoA (R00586, EC 2.3.1.30). Catalysed by serine O-acetyltransferase: cysE (FH602_05815).
2. O-Acetyl-L-serine + Hydrogen sulfide => L-Cysteine. O-Acetyl-L-serine + Hydrogen sulfide <=> L-Cysteine + Acetate (R00897, EC 2.5.1.47). Catalysed by cysteine synthase: cysK (FH602_15825), FH602_17660.

Assimilatory sulfate reduction, sulfate => H2S (module M00176, partly present)
1. Sulfate <=> Adenylyl sulfate. ATP + Sulfate <=> Diphosphate + Adenylyl sulfate (R00529, EC 2.7.7.4). Catalysed by sulfate adenylyltransferase subunit 1: FH602_04835; sulfate adenylyltransferase subunit 2: cysD (FH602_04840).
2. Adenylyl sulfate => 3'-Phosphoadenylyl sulfate. Reaction R00509. No gene is listed for this step.
3. 3'-Phosphoadenylyl sulfate => Sulfite. Thioredoxin + 3'-Phosphoadenylyl sulfate <=> Thioredoxin disulfide + Sulfite + Adenosine 3',5'-bisphosphate (R02021, EC 1.8.4.8). Catalysed by phosphoadenosine phosphosulfate reductase: FH602_04845.
4. Sulfite <=> Hydrogen sulfide. Hydrogen sulfide + 6 Oxidized ferredoxin + 3 H2O <=> Sulfite + 6 Reduced ferredoxin + 6 H+ (R00859, EC 1.8.7.1). Catalysed by sulfite reductase (ferredoxin): FH602_04820.

Further reactions
* O-Succinyl-L-homoserine + Hydrogen sulfide => Succinate + L-Homocysteine. O-Succinyl-L-homoserine + Hydrogen sulfide <=> L-Homocysteine + Succinate (R01288, EC 2.5.1.48). Catalysed by cystathionine gamma-synthase: FH602_06040.
* Thiosulfate => Sulfite. Thiosulfate + Cyanide ion <=> Sulfite + Thiocyanate (R01931, EC 2.8.1.1). Catalysed by thiosulfate/3-mercaptopyruvate sulfurtransferase: FH602_10970.
* L-Homoserine => O-Succinyl-L-homoserine. Succinyl-CoA + L-Homoserine <=> CoA + O-Succinyl-L-homoserine (R01777, EC 2.3.1.46). Catalysed by homoserine O-acetyltransferase/O-succinyltransferase: FH602_17830.

Other genes on the map
* FH602_11620: sulfate ABC transporter substrate-binding protein [K23163]
* FH602_13835: sulfate ABC transporter substrate-binding protein [K23163]
* cysT (FH602_13840): sulfate ABC transporter permease subunit CysT [K02046]
* cysW (FH602_13845): sulfate ABC transporter permease subunit CysW [K02047]
* FH602_13850: sulfate ABC transporter ATP-binding protein [K02045; EC 7.3.2.3]

Modules complete in this genome
* Cysteine biosynthesis, serine => cysteine (M00021)
